# DNA damage response > homologous recombination repair (HR) > exonuclease (EXO1)

Organism: Lonicera japonica
Source: MapMan bin assignment (PLAZA 5.0)

Genes assigned to this bin (2):
- Lj5C154T18
- Lj1A1180T81

Identifier: 14.3.4
Parent bin: DNA damage response > homologous recombination repair (HR)
